# RNA biosynthesis > transcriptional regulation > transcriptional repression > LEUNIG-SEUSS repressor complex > component LUG/LUH

Organism: Capsicum annuum
Source: MapMan bin assignment (PLAZA 5.0)

Genes assigned to this bin (3):
- CAN.G771.72
- CAN.G199.29
- CAN.G122.3

Identifier: 15.5.51.6.1
Parent bin: RNA biosynthesis > transcriptional regulation > transcriptional repression > LEUNIG-SEUSS repressor complex
